Organism: Komagataella pastoris. Proteins placed by automatic annotation (unreviewed entries).

Sub-pathway: glutathione from L-cysteine and L-glutamate
Step 1 of 2: glutamate--cysteine ligase (EC 6.3.2.2). Genes: Q6SYA6, GSH1 (ATY40_BA7501356, A0A1B2J978)
  L-cysteine + L-glutamate + ATP = gamma-L-glutamyl-L-cysteine + ADP + phosphate + H(+) [RHEA:13285]
Step 2 of 2: glutathione synthase (EC 6.3.2.3). Genes: GSH2 (ATY40_BA7504051, A0A1B2JFA8)
  gamma-L-glutamyl-L-cysteine + glycine + ATP = glutathione + ADP + phosphate + H(+) [RHEA:13557]

Pathway: glutathione biosynthesis (sulfur metabolism) in Komagataella pastoris.
